A KEGG organism pathway
Organism: Streptomyces collinus (Prokaryotes > Bacteria > Actinomycetota > Streptomyces)
Derived from the reference map by orthology, which does not show that the pathway is active here.
Only part of this genome's gene assignments is listed here.

[Reactions]
- 1D-myo-Inositol 3-phosphate => myo-Inositol. 1D-myo-Inositol 3-phosphate + H2O <=> myo-Inositol + Orthophosphate (R01187, EC 3.1.3.25). Catalysed by myo-inositol-1(or 4)-monophosphatase: B446_05055, B446_27420.
- 1-Phosphatidyl-D-myo-inositol => Inositol 1-phosphate. 1-Phosphatidyl-D-myo-inositol + H2O <=> Inositol 1-phosphate + 1,2-Diacyl-sn-glycerol (R03332, EC 3.1.4.3). Catalysed by phospholipase C: B446_30530.
- Inositol 1-phosphate => myo-Inositol. Inositol 1-phosphate + H2O <=> myo-Inositol + Orthophosphate (R01185, EC 3.1.3.25). Catalysed by myo-inositol-1(or 4)-monophosphatase: B446_05055, B446_27420.
- myo-Inositol <=> 2,4,6/3,5-Pentahydroxycyclohexanone. myo-Inositol + NAD+ <=> 2,4,6/3,5-Pentahydroxycyclohexanone + NADH + H+ (R01183, EC 1.1.1.18). Catalysed by myo-inositol 2-dehydrogenase / D-chiro-inositol 1-dehydrogenase: B446_04665, B446_29330, B446_31165.
- 2,4,6/3,5-Pentahydroxycyclohexanone <=> 3D-3,5/4-Trihydroxycyclohexane-1,2-dione. 2,4,6/3,5-Pentahydroxycyclohexanone <=> 3D-3,5/4-Trihydroxycyclohexane-1,2-dione + H2O (R02782, EC 4.2.1.44). Catalysed by inosose dehydratase: B446_14460.
- 3D-3,5/4-Trihydroxycyclohexane-1,2-dione => 5-Deoxy-D-glucuronate. 3D-3,5/4-Trihydroxycyclohexane-1,2-dione + H2O <=> 5-Deoxy-D-glucuronate (R08603, EC 3.7.1.22). Catalysed by 3D-(3,5/4)-trihydroxycyclohexane-1,2-dione acylhydrolase (decyclizing): B446_14440.
- 5-Deoxy-D-glucuronate <=> 2-Deoxy-5-keto-D-gluconic acid (R08503, EC 5.3.1.30). Catalysed by 5-deoxy-glucuronate isomerase: B446_14445.
- 2-Deoxy-5-keto-D-gluconic acid => 2-Deoxy-5-keto-D-gluconic acid 6-phosphate. 2-Deoxy-5-keto-D-gluconic acid + ATP <=> 2-Deoxy-5-keto-D-gluconic acid 6-phosphate + ADP (R05661, EC 2.7.1.92). Catalysed by 5-dehydro-2-deoxygluconokinase: B446_14455.
- 3-Oxopropanoate => Acetyl-CoA. 3-Oxopropanoate + CoA + NAD+ <=> Acetyl-CoA + CO2 + NADH + H+ (R00705, EC 1.2.1.18, 1.2.1.27). Catalysed by malonate-semialdehyde dehydrogenase (acetylating) / methylmalonate-semialdehyde dehydrogenase: B446_14435.
- 3-Oxopropanoate => Acetyl-CoA. 3-Oxopropanoate + CoA + NADP+ <=> Acetyl-CoA + CO2 + NADPH + H+ (R00706, EC 1.2.1.18). Catalysed by malonate-semialdehyde dehydrogenase (acetylating) / methylmalonate-semialdehyde dehydrogenase: B446_14435.
- Glycerone phosphate => D-Glyceraldehyde 3-phosphate. D-Glyceraldehyde 3-phosphate <=> Glycerone phosphate (R01015, EC 5.3.1.1). Catalysed by triosephosphate isomerase (TIM): tpiA (B446_10125).
- myo-Inositol 4-phosphate => myo-Inositol. myo-Inositol 4-phosphate + H2O <=> myo-Inositol + Orthophosphate (R01186, EC 3.1.3.25). Catalysed by myo-inositol-1(or 4)-monophosphatase: B446_05055, B446_27420.
- D-Glucose 6-phosphate <=> 1D-myo-Inositol 3-phosphate (R07324, EC 5.5.1.4). Catalysed by myo-inositol-1-phosphate synthase: B446_19070, B446_23815.
- 1D-chiro-Inositol <=> 1-Keto-D-chiro-inositol. 1D-chiro-Inositol + NAD+ <=> 1-Keto-D-chiro-inositol + NADH + H+ (R09951, EC 1.1.1.369). Catalysed by myo-inositol 2-dehydrogenase / D-chiro-inositol 1-dehydrogenase: B446_04665, B446_29330, B446_31165.

[Other genes on the map]
- B446_11725: secreted acid phosphatase [K21302; EC 3.1.3.64]

The pathway described above: Inositol phosphate metabolism - Streptomyces collinus
KEGG pathway sci00562
Class: Metabolism > Carbohydrate metabolism
